Exchange and demand reactions in Micromonospora nigra DSM 43818
Subsystem of EMBL GEMs Micromonospora nigra DSM 43818, a genome-scale metabolic model of Micromonospora nigra DSM 43818. It holds 142 reactions.

Boundary reactions, extracellular space, both ways: D-Glucose; H2O; H+; 2-Phosphoglycolate; 4-Hydroxybenzaldehyde; Chloride; 5-Methylthio-D-ribose; Dextrin; Starch; L-Arabinose; Alpha-L-Arabinan (3 subunits); Acetoacetate; Acetaldehyde; Acetate; Choline; Phosphate; Acetyl-cystine-bimane; Adenosine; Inosine; Ammonium; Acetamide; D-Alanine; L-Glutamine; L-Arginine; AMP; Cys-Gly; Maltose; Amylose (n=300 repeat units, alpha-1,4-glc); N-Acetyl-D-glucosamine(anhydrous)N-Acetylmuramic acid; D Arabinose; Fe3+; Arbutin; L-Lysine; Ornithine; Potassium; L-Proline; Cellobiose; Methanol; Alpha Methyl D glucoside; Beta Methylglucoside; Bimane; Butanesulfonate; Benzaldehyde; Benzoate; Calcium; Cellulose (n=6 repeating units); Cellulose (n=4 repeating units); Magnesium; Mn2+; Co2+; Zinc; CO2; Cu2+; Cu+; O2; L-Glutamate; Diacetyl; Deoxyadenosine; DAMP; DCMP; Deoxycytidine; DGMP; Deoxyguanosine; Dimethyl sulfide; Dimethyl sulfoxide; DTMP; Celluose (n=500 repeating units, beta-1,4 glc); Ethanolamine; Fe2+; Enterochelin; D-Galactose; D-Galactonate; D-Gluconate; D-Glucuronate; Beta-1,3/1,4-glucan (Barley, n=1500, Glc beta1->3,4 Glc); Beta-1,3/1,4-glucan (Barley, n=6, Glc beta1->3,4 Glc); Beta-1,3/1,4-glucan (Barley, n=4, Glc beta1->3,4 Glc); Glycine betaine; Glycogen (n=1500 repeat units) (glc alpha 1,4/6 glc); GMP; Guanosine; Guanine; Hydrogen sulfide; 3-hydroxycinnamic acid; Protoheme; Hexanesulfonate; 4-Hydroxyphenylacetate; 3-(3-hydroxy-phenyl)propionate; Hydroquinone; Hypoxanthine; Taurine; IMP; Myo-Inositol; Alpha L Arabinan; Lactose; L-Lactate; Laminaribiose; Laminarin (n=30 repeat units, beta -1,3 glc); Maltoheptaose; Mannotetraose; Melibiose; L-Methionine; Undecaprenyl-diphospho-N-acetylmuramoyl-(N-acetylglucosamine)-L-ala-D-glu-meso-2,6-diaminopimeloyl-D-ala-D-ala; Nicotinate; NMN; Nitrite; UMP; N Ribosylnicotinamide C11H15N2O5; Nitric oxide; Undecaprenyl diphosphate galactose-rhamnose-mannose-abequose-acetyl; Phthiocerol dimycocerosate A (Mtb); (R)-Pantothenate; Propionate (n-C3:0); L-Prolinylglycine; Putrescine; P-methyltoluene; Pyridoxine; Pyruvate; Sulfate; Spermidine; D-Ribose; Salmochelin-S4; D-Sorbitol; Sulfite; Sulfur; D-tartrate; Thymidine; Thiosulfate; Trithionate; Vanillin; Xanthosine 5'-phosphate; Xanthosine; Xylan (12 backbone units, 3 glcur side chain); Xylan (4 backbone units, 1 glcur side chain); Xylan (8 backbone units, 2 glcur side chain); Xylotriose; D-Xylose; Xylobiose.
Boundary reactions, cytosol, leaves the system: 2-Octaprenyl-6-hydroxyphenol; 4-Hydroxy-benzyl alcohol; 5'-deoxyribose; Siroheme.